# Lysine degradation - Acidithiobacillus caldus ATCC 51756
KEGG pathway acz00310
Organism: Acidithiobacillus caldus ATCC 51756 (Prokaryotes > Bacteria > other Pseudomonadota > Acidithiobacillus)
Projected from a reference pathway through KEGG orthologs, so not all of it need apply to this organism.
Class: Metabolism > Amino acid metabolism

[Reactions]
* D-Lysine <=> 6-Amino-2-oxohexanoate (R13034). Catalysed by D-lysine oxidase: Acaty_c1452.
* Enzyme N6-(dihydrolipoyl)lysine => Enzyme N6-(lipoyl)lysine. Enzyme N6-(dihydrolipoyl)lysine + NAD+ <=> Enzyme N6-(lipoyl)lysine + NADH + H+ (R07618, EC 1.8.1.4). Catalysed by dihydrolipoyl dehydrogenase: Acaty_c0306, Acaty_c0986, Acaty_c2119.

[Compounds on the reference map, across all species]
Acetyl-CoA; 2-Oxoglutarate; Glycine; Succinate; L-Lysine; Thiamin diphosphate; Butanoyl-CoA; Acetoacetate; 2-Oxoadipate; Acetoacetyl-CoA; L-Pipecolate; 5-Aminopentanoate; N6-(L-1,3-Dicarboxypropyl)-L-lysine; (S)-2,3,4,5-Tetrahydropyridine-2-carboxylate; Carnitine; Glutarate; Glutaryl-CoA; D-Lysine; Crotonoyl-CoA; L-2-Aminoadipate; 5-Aminopentanamide; (R)-2-Hydroxyglutarate; (3S)-3,6-Diaminohexanoate; (S)-3-Hydroxybutanoyl-CoA; 4-Trimethylammoniobutanal; 4-Trimethylammoniobutanoate; (3S,5S)-3,5-Diaminohexanoate; Procollagen 5-hydroxy-L-lysine; (3S)-3-Hydroxy-N6,N6,N6-trimethyl-L-lysine; Cadaverine; Protein lysine; N6-Acetyl-L-lysine; 5-Acetamidopentanoate; (S)-2-Hydroxyglutarate; 6-Amino-2-oxohexanoate; 5-Oxopentanoate; 5-Phosphooxy-L-lysine; (S)-5-Amino-3-oxohexanoic acid; N6,N6,N6-Trimethyl-L-lysine; D-Lysopine; L-2-Aminoadipate 6-semialdehyde; Delta1-Piperideine-2-carboxylate; 5-(D-Galactosyloxy)-L-lysine-procollagen; (2R,5S)-2,5-Diaminohexanoate; L-3-Aminobutyryl-CoA; Protein N6-methyl-L-lysine; Protein N6,N6-dimethyl-L-lysine; Protein N6,N6,N6-trimethyl-L-lysine; 6-Acetamido-2-oxohexanoate; 2-Amino-5-oxohexanoate; [Dihydrolipoyllysine-residue succinyltransferase] S-glutaryldihydrolipoyllysine; 5-Aminopentanal; Enzyme N6-(lipoyl)lysine; Enzyme N6-(dihydrolipoyl)lysine; L-Hydroxylysine; 4-Carboxy-1-hydroxybutyryl-ThPP

[Related pathways]
* Citrate cycle (TCA cycle); Lysine biosynthesis; Biotin metabolism
